# Protein translocation > nucleus > nucleocytoplasmic transport > nuclear pore complex (NPC) > transmembrane ring > nucleoporin (NDC1)

Organism: Ananas comosus
Source: MapMan bin assignment (PLAZA 5.0)

Genes assigned to this bin (2):
- Aco011891
- Aco026997

Identifier: 23.5.1.1.4.2
Parent bin: Protein translocation > nucleus > nucleocytoplasmic transport > nuclear pore complex (NPC) > transmembrane ring
